One subsystem of Minicystis-rosea (paromita98/RECONSTRUCTION-OF-GENOME-SCALE-METABOLIC-MODEL), a genome-scale metabolic model of Minicystis rosea: 57 reactions and 6 genes.

1. Cholesterol,NADPH:oxygen oxidoreductase (7alpha-hydroxylating), EC 1.14.14.23, 1.14.13.17
   H+ + O2 + NADPH + Cholesterol -> H2O + NADP + 7alpha-Hydroxycholesterol  (cytosol)
   KEGG R01463; MetaNetX MNXR107010

2. 7alpha-Hydroxycholesterol:NAD+ 3-oxidoreductase, EC 1.1.1.181
   NAD + 7alpha-Hydroxycholesterol <-> H+ + NADH + 7alpha-Hydroxycholest-4-en-3-one  (cytosol)
   KEGG R04263; MetaNetX MNXR108767

3. Cholest-5-ene-3beta,7alpha-diol:NAD+ 3-oxidoreductase, EC 1.1.1.181
   NADP + 7alpha-Hydroxycholesterol <-> H+ + NADPH + 7alpha-Hydroxycholest-4-en-3-one  (cytosol)
   KEGG R04264; MetaNetX MNXR108768

4. 7alpha-Hydroxy-5beta-cholestan-3-one:NADP+ delta4-oxidoreductase, EC 1.3.1.3, 1.3.1.23
   H+ + NADPH + 7alpha-Hydroxycholest-4-en-3-one -> NADP + 7alpha-Hydroxy-5beta-cholestan-3-one  (cytosol)
   KEGG R04817; MetaNetX MNXR109138

5. 3alpha,7alpha-Dihydroxy-5beta-cholestane:NAD+ oxidoreductase (B-specific), EC 1.1.1.213
   NAD + 5beta-Cholestane-3alpha,7alpha-diol <-> H+ + NADH + 7alpha-Hydroxy-5beta-cholestan-3-one  (cytosol)
   KEGG R04818; MetaNetX MNXR109139

6. 3alpha,7alpha-Dihydroxy-5beta-cholestane:NADP+ oxidoreductase (B-specific), EC 1.1.1.213
   NADP + 5beta-Cholestane-3alpha,7alpha-diol <-> H+ + NADPH + 7alpha-Hydroxy-5beta-cholestan-3-one  (cytosol)
   KEGG R04819; MetaNetX MNXR109140

7. 3-Oxo-5beta-steroid:NADP+ delta4-oxidoreductase, EC 1.3.1.3, 1.3.1.23
   H+ + NADPH + Progesterone -> NADP + 5beta-Pregnane-3,20-dione  (cytosol)
   KEGG R02219; MetaNetX MNXR107384

8. Androsterone:NAD+ oxidoreductase, EC 1.1.1.213
   NAD + Androsterone <-> H+ + NADH + Androstanedione  (cytosol)
   KEGG R02476; MetaNetX MNXR107533

9. Androsterone:NADP+ oxidoreductase, EC 1.1.1.213
   NADP + Androsterone <-> H+ + NADPH + Androstanedione  (cytosol)
   KEGG R02477; MetaNetX MNXR107534

10. 5beta-Cholestan-3-one:NADP+ 4,5-oxidoreductase, EC 1.3.1.3, 1.3.1.23
   H+ + NADPH + Cholestenone -> NADP + Coprostan-3-one  (cytosol)
   KEGG R02609; MetaNetX MNXR107613

11. Cholate:CoA ligase (AMP-forming), EC 6.2.1.7, 6.2.1.29
   ATP + CoA + Cholate -> AMP + PPi + Choloyl-CoA  (cytosol)
   KEGG R02794; MetaNetX MNXR107728

12. Choloyl-CoA:glycine N-choloyltransferase, EC 2.3.1.65
   Glycine + Choloyl-CoA -> 2 H+ + CoA + Glycocholate  (cytosol)
   KEGG R03718; MetaNetX MNXR108368

13. 3alpha,7alpha,12alpha-trihydroxy-5beta-cholanoyl-CoA:propanoyl-CoA C-acyltransferase, EC 2.3.1.176, 2.3.1.154
   Propionyl-CoA + Choloyl-CoA <-> CoA + 3alpha,7alpha,12alpha-Trihydroxy-5beta-24-oxocholestanoyl-CoA  (cytosol)
   Genes: NZ_CP016211_1_10103092_10101920 or NZ_CP016211_1_14038023_14036806
   KEGG R03719; MetaNetX MNXR108369

14. Choloyl-CoA:glycine N-choloyltransferase, EC 2.3.1.65
   Taurine + Choloyl-CoA -> 2 H+ + CoA + Taurocholate  (cytosol)
   KEGG R03720; MetaNetX MNXR108370

15. 11beta,17alpha,21-Trihydroxy-5beta-pregnane-3,20-dione:NADP+ delta4-oxidoreductase, EC 1.3.1.3, 1.3.1.23
   H+ + NADPH + Cortisol -> NADP + 5beta-Pregnane-11beta,17alpha,21-triol-3,20-dione  (cytosol)
   KEGG R02841; MetaNetX MNXR107769

16. 17alpha,21-dihydroxy-5beta-pregnane-3,11,20-trione:NADP+ delta4-oxidoreductase, EC 1.3.1.3, 1.3.1.23
   H+ + NADPH + Cortisone -> NADP + 4,5beta-Dihydrocortisone  (cytosol)
   KEGG R02893; MetaNetX MNXR107806

17. 11beta,21-Dihydroxy-3,20-oxo-5beta-pregnan-18-al:NADP+ delta4-oxidoreductase, EC 1.3.1.3, 1.3.1.23
   NADP + 11beta,21-Dihydroxy-3,20-oxo-5beta-pregnan-18-al -> H+ + NADPH + Aldosterone  (cytosol)
   KEGG R03713; MetaNetX MNXR108365

18. Chenodeoxycholate:CoA ligase (AMP-forming), EC 6.2.1.7, 6.2.1.29
   ATP + CoA + Chenodiol -> AMP + PPi + Chenodeoxycholoyl-CoA  (cytosol)
   KEGG R08743; MetaNetX MNXR105363

19. Propanoyl-CoA:acetyl-CoA C-acyltransferase, EC 2.3.1.176, 2.3.1.154
   Propionyl-CoA + Chenodeoxycholoyl-CoA <-> CoA + 3alpha,7alpha-Dihydroxy-5beta-24-oxocholestanoyl-CoA  (cytosol)
   Genes: NZ_CP016211_1_10103092_10101920 or NZ_CP016211_1_14038023_14036806
   KEGG R04811; MetaNetX MNXR109135

20. 3alpha,7alpha-dihydroxy-5beta-cholanoyl-CoA:glycineN-choloyltransferase, EC 2.3.1.65
   Glycine + Chenodeoxycholoyl-CoA -> 2 H+ + CoA + Glycochenodeoxycholate  (cytosol)
   KEGG R08744; MetaNetX MNXR96205

21. 3alpha,7alpha-dihydroxy-5beta-cholanoyl-CoA:taurineN-choloyltransferase, EC 2.3.1.65
   Taurine + Chenodeoxycholoyl-CoA -> 2 H+ + CoA + Taurochenodeoxycholate  (cytosol)
   KEGG R08745; MetaNetX MNXR96207

22. 5beta-cholestane-3alpha,7alpha-diol,NADPH:oxygen oxidoreductase (26-hydroxylating), EC 1.14.15.15, 1.14.13.15
   H+ + O2 + NADPH + 5beta-Cholestane-3alpha,7alpha-diol -> H2O + NADP + 5beta-Cholestane-3alpha,7alpha,26-triol  (cytosol)
   Genes: NZ_CP016211_1_14279865_14278759 or NZ_CP016211_1_2436267_2437427 or NZ_CP016211_1_5014785_5013646

23. 3alpha,7alpha,24-trihydroxy-5beta-cholestanoyl-CoA hydro-lyase [3alpha,7alpha-dihydroxy-5beta-cholest-24-enoyl-CoA-forming], EC 4.2.1.107
   H2O + 3alpha,7alpha-Dihydroxy-5beta-cholest-24-enoyl-CoA <-> 3alpha,7alpha,24-Trihydroxy-5beta-cholestanoyl-CoA  (cytosol)
   Genes: NZ_CP016211_1_10106159_10105332
   KEGG R04809; MetaNetX MNXR109133

24. (24R,25R)-3alpha,7alpha,12alpha,24-tetrahydroxy-5beta-cholestanoyl-CoA hydro-lyase, EC 4.2.1.107
   3alpha,7alpha,12alpha,24-Tetrahydroxy-5beta-cholestanoyl-CoA <-> H2O + 3alpha,7alpha,12alpha-Trihydroxy-5beta-cholest-24-enoyl-CoA  (cytosol)
   Genes: NZ_CP016211_1_10106159_10105332
   KEGG R04813; MetaNetX MNXR109137

25. (24R,25R)-3alpha,7alpha,12alpha,24-tetrahydroxy-5beta-cholestanoyl-CoA hydro-lyase, EC 4.2.1.107
   (24R,25R)-3alpha,7alpha,12alpha,24-Tetrahydroxy-5beta-cholestan-26- oyl-CoA <-> H2O + 3alpha,7alpha,12alpha-Trihydroxy-5beta-cholest-24-enoyl-CoA  (cytosol)
   Genes: NZ_CP016211_1_10106159_10105332

26. 7alpha,12alpha-Dihydroxy-5beta-cholestan-3-one:NADP+ delta4-oxidoreductase, EC 1.3.1.3, 1.3.1.23
   H+ + NADPH + 7alpha,12alpha-Dihydroxycholest-4-en-3-one -> NADP + 7alpha,12alpha-Dihydroxy-5beta-cholestan-3-one  (cytosol)
   KEGG R04823; MetaNetX MNXR109141

27. 3alpha,7alpha,12alpha-Trihydroxy-5beta-cholestane:NAD+ oxidoreductase (B-specific), EC 1.1.1.213
   NAD + 3alpha,7alpha,12alpha-Trihydroxycoprostane <-> H+ + NADH + 7alpha,12alpha-Dihydroxy-5beta-cholestan-3-one  (cytosol)
   KEGG R04824; MetaNetX MNXR109142

28. 3alpha,7alpha,12alpha-Trihydroxy-5beta-cholestane:NADP+ oxidoreductase (B-specific), EC 1.1.1.213
   NADP + 3alpha,7alpha,12alpha-Trihydroxycoprostane <-> H+ + NADPH + 7alpha,12alpha-Dihydroxy-5beta-cholestan-3-one  (cytosol)
   KEGG R04825; MetaNetX MNXR109143

29. Chenodeoxyglycocholoyl-CoA:glycine N-choloyltransferase, EC 2.3.1.65
   Glycine + Chenodeoxyglycocholoyl-CoA -> 2 H+ + CoA + Chenodeoxyglycocholate  (cytosol)

30. 4,8,12-Trimethyltridecanoyl-CoA:propanoyl-CoA C2-4,8,12-trimethyltridecanoyltransferase, EC 2.3.1.176, 2.3.1.154
   Propionyl-CoA + 4,8,12-Trimethyltridecanoyl-CoA <-> CoA + 3-Oxopristanoyl-CoA  (cytosol)
   Genes: NZ_CP016211_1_10103092_10101920 or NZ_CP016211_1_14038023_14036806
   KEGG R05330; MetaNetX MNXR109488

31. 5beta-cholestane-3alpha,7alpha-diol,NADPH:oxygen oxidoreductase(12alpha-hydroxylating), EC 1.14.14.139, 1.14.13.96
   H+ + O2 + NADPH + 5beta-Cholestane-3alpha,7alpha-diol -> H2O + NADP + 3alpha,7alpha,12alpha-Trihydroxycoprostane  (cytosol)
   KEGG R07204; MetaNetX MNXR110892

32. 5beta-Cholestane-3alpha,7alpha,12alpha-triol,NADPH:oxygen oxidoreductase (26-hydroxylating), EC 1.14.15.15, 1.14.13.15
   H+ + O2 + NADPH + 3alpha,7alpha,12alpha-Trihydroxycoprostane -> H2O + NADP + 5beta-Cholestane-3alpha,7alpha,12alpha,26-tetrol  (cytosol)
   Genes: NZ_CP016211_1_14279865_14278759 or NZ_CP016211_1_2436267_2437427 or NZ_CP016211_1_5014785_5013646

33. (2S)-2-Methylacyl-CoA 2-epimerase, EC 5.1.99.4
   (2S)-2-Methylacyl-CoA <-> (2R)-2-Methylacyl-CoA  (cytosol)
   KEGG R04729; MetaNetX MNXR109085

34. 3alpha,7alpha-dihydroxy-5beta-cholestanate,NADPH:oxygenoxidoreductase (26-hydroxylating), EC 1.14.15.15, 1.14.13.15
   O2 + NADPH + 3alpha,7alpha-Dihydroxy-5beta-cholestan-26-al -> H2O + NADP + 3alpha,7alpha-Dihydroxy-5beta-cholestanate  (cytosol)
   Genes: NZ_CP016211_1_14279865_14278759 or NZ_CP016211_1_2436267_2437427 or NZ_CP016211_1_5014785_5013646

35. 3alpha,7alpha-Dihydroxy-5beta-cholestanate:CoA ligase (AMP-forming), EC 6.2.1.7, 6.2.1.29
   ATP + CoA + 3alpha,7alpha-Dihydroxy-5beta-cholestanate -> AMP + PPi + 3alpha,7alpha-Dihydroxy-5beta-cholestanoyl-CoA  (cytosol)
   KEGG R04507; MetaNetX MNXR108935

36. 3alpha,7alpha-dihydroxy-5beta-cholestanate:CoA ligase (AMP-forming), EC 6.2.1.7, 6.2.1.29
   3 H+ + ATP + CoA + 3alpha,7alpha-Dihydroxy-5beta-cholestanate -> AMP + PPi + (25R)-3alpha,7alpha-Dihydroxy-5beta-cholestanoyl-CoA  (cytosol)
   KEGG R08738; MetaNetX MNXR112242

37. 3alpha,7alpha-dihydroxy-5beta-cholestanoyl-CoA 25-epimerase, EC 5.1.99.4
   (25R)-3alpha,7alpha-Dihydroxy-5beta-cholestanoyl-CoA <-> (25S)-3alpha,7alpha-Dihydroxy-5beta-cholestanoyl-CoA  (cytosol)
   KEGG R08739; MetaNetX MNXR112243

38. cholest-5-ene-3beta,7alpha,25-triol:NAD+ 3-oxidoreductase, EC 1.1.1.181
   NAD + 7alpha,25-Dihydroxycholesterol <-> H+ + NADH + 7alpha,25-Dihydroxy-4-cholesten-3-one  (cytosol)
   KEGG R08723; MetaNetX MNXR112233

39. 3beta,7alpha-dihydroxy-5-cholestenoate:NAD+ 3-oxidoreductase, EC 1.1.1.181
   NAD + 3beta,7alpha-Dihydroxy-5-cholestenoate <-> H+ + NADH + 7alpha-Hydroxy-3-oxo-4-cholestenoate  (cytosol)
   KEGG R08728; MetaNetX MNXR112238

40. cholesterol 26-hydroxylase, EC 1.14.15.15, 1.14.13.15
   H+ + O2 + NADPH + Cholesterol -> H2O + NADP + 26-Hydroxycholesterol  (cytosol)
   Genes: NZ_CP016211_1_14279865_14278759 or NZ_CP016211_1_2436267_2437427 or NZ_CP016211_1_5014785_5013646
   MetaNetX MNXR121070

41. cholest-5-ene-3beta,27-diol,NADPH:oxygen oxidoreductase (7alpha-hydroxylating), EC 1.14.14.23, 1.14.13.17
   H+ + O2 + NADPH + 26-Hydroxycholesterol -> H2O + NADP + 7alpha,27-Dihydroxycholesterol  (cytosol)

42. 7alpha,27-dihydroxycholesterol:NAD+ 3-oxidoreductase, EC 1.1.1.181
   NAD + 7alpha,27-Dihydroxycholesterol <-> H+ + NADH + 7alpha,26-Dihydroxy-4-cholesten-3-one  (cytosol)
   KEGG R08724; MetaNetX MNXR112234

43. 7alpha,26-dihydroxy-4-cholesten-3-one,NADPH:oxygen oxidoreductase(26-hydroxylating), EC 1.14.15.15, 1.14.13.15
   2 H+ + 2 O2 + 2 NADPH + 7alpha,26-Dihydroxy-4-cholesten-3-one -> 3 H2O + 2 NADP + 7alpha-Hydroxy-3-oxo-4-cholestenoate  (cytosol)
   Genes: NZ_CP016211_1_14279865_14278759 or NZ_CP016211_1_2436267_2437427 or NZ_CP016211_1_5014785_5013646
   KEGG R08725; MetaNetX MNXR112235

44. cholest-5-ene-3beta,26-diol,NADPH:oxygen oxidoreductase(26-hydroxylating), EC 1.14.15.15, 1.14.13.15
   2 H+ + 2 O2 + 2 NADPH + 26-Hydroxycholesterol -> 3 H2O + 2 NADP + 3beta-Hydroxy-5-cholestenoate  (cytosol)
   Genes: NZ_CP016211_1_14279865_14278759 or NZ_CP016211_1_2436267_2437427 or NZ_CP016211_1_5014785_5013646
   KEGG R08726; MetaNetX MNXR112236

45. 5beta-androstane-3,17-dione:NADP+ 4,5-oxidoreductase, EC 1.3.1.3, 1.3.1.23
   H+ + NADPH + Androstenedione -> NADP + 5beta-Androstane-3,17-dione  (cytosol)
   KEGG R01835; MetaNetX MNXR107196

46. 3alpha-hydroxy-5alpha-pregnan-20-one:NADP+ 3-oxidoreductase(A-specific), EC 1.1.1.213
   H+ + NADPH + 5alpha-Pregnane-3,20-dione <-> NADP + 3-alpha-OH DHP  (cytosol)
   KEGG R07138, R08957; MetaNetX MNXR110839

47. 3alpha,7alpha,12alpha-trihydroxy-5beta-cholestanoate,NADPH:oxygenoxidoreductase (26-hydroxylating), EC 1.14.15.15, 1.14.13.15
   O2 + NADPH + 3alpha,7alpha,12alpha-Trihydroxy-5beta-cholestan-26-al -> H2O + NADP + 3alpha,7alpha,12alpha-Trihydroxy-5beta-cholestanate  (cytosol)
   Genes: NZ_CP016211_1_14279865_14278759 or NZ_CP016211_1_2436267_2437427 or NZ_CP016211_1_5014785_5013646

48. 3alpha,7alpha,12alpha-Trihydroxy-5beta-cholestanate:CoA ligase (AMP-forming), EC 6.2.1.7, 6.2.1.29
   ATP + CoA + 3alpha,7alpha,12alpha-Trihydroxy-5beta-cholestanate -> AMP + PPi + 3alpha,7alpha,12alpha-Trihydroxy-5beta-cholestanoyl-CoA  (cytosol)
   KEGG R04580; MetaNetX MNXR108978

49. 3alpha,7alpha,12alpha-trihydroxy-5beta-cholestanoate:CoA ligase(AMP-forming), EC 6.2.1.7, 6.2.1.29
   ATP + CoA + 3alpha,7alpha,12alpha-Trihydroxy-5beta-cholestanate -> AMP + PPi + (25R)-3alpha,7alpha,12alpha-Trihydroxy-5beta-cholestan-26-oyl-CoA  (cytosol)
   KEGG R08733; MetaNetX MNXR112239

50. 3alpha,7alpha,12alpha-trihydroxy-5beta-cholestan-26-oyl-CoA25-epimerase, EC 5.1.99.4
   3 H+ + (25R)-3alpha,7alpha,12alpha-Trihydroxy-5beta-cholestan-26-oyl-CoA <-> (25S)-3alpha,7alpha,12alpha-Trihydroxy-5beta-cholestan-26-oyl-CoA  (cytosol)
   KEGG R08734; MetaNetX MNXR112240

51. 3alpha,7alpha,12alpha-Trihydroxy-5beta-cholestanate:CoA ligase (AMP-forming), EC 6.2.1.7, 6.2.1.29
   3 H+ + ATP + CoA + 3alpha,7alpha,12alpha-Trihydroxy-5beta-cholestanate -> AMP + PPi + (25S)-3alpha,7alpha,12alpha-Trihydroxy-5beta-cholestan-26-oyl-CoA  (cytosol)

52. 3alpha,21-dihydroxy-5alpha-pregnan-20-one:NADP+ 3-oxidoreductase(A-specific), EC 1.1.1.213
   H+ + NADPH + Allopregnane-21-ol-3,20-dione <-> NADP + 5-alpha-THDOC  (cytosol)
   KEGG R08955; MetaNetX MNXR112445

53. 5beta-dihydrotestosterone:NADP+ 4,5-oxidoreductase, EC 1.3.1.3, 1.3.1.23
   H+ + NADPH + Testosterone -> NADP + 5beta-Dihydrotestosterone  (cytosol)
   KEGG R02498; MetaNetX MNXR107544

54. (24S)-cholest-5-ene-3beta,7alpha,24-triol:NAD+ 3-oxidoreductase, EC 1.1.1.181
   NAD + (24S)-Cholest-5-ene-3beta,7alpha,24-triol <-> H+ + NADH + 7alpha,24-Dihydroxy-4-cholesten-3-one  (cytosol)
   KEGG R08721; MetaNetX MNXR112232

55. 3beta-hydroxyandrost-5-en-17-one,NADPH:oxygen oxidoreductase(7alpha-hydroxylating), EC 1.14.14.23, 1.14.13.17
   H+ + O2 + NADPH + DHA -> H2O + NADP + 7alpha-OH-DHEA  (cytosol)
   KEGG R08961; MetaNetX MNXR112450

56. 5alpha-pregnane-3alpha,20alpha-diol:NADP+ oxidoreductase(A-specific), EC 1.1.1.213
   H+ + NADPH + Allopregnan-20alpha-ol-3-one <-> NADP + Allopregnane-3alpha,20alpha-diol  (cytosol)
   KEGG R08960; MetaNetX MNXR112449

57. 11beta,21-dihydroxy-5beta-pregnane-3,20-dione:NADP+4,5-oxidoreductase, EC 1.3.1.3, 1.3.1.23
   H+ + NADPH + Corticosterone -> NADP + 5beta-Pregnane-11beta,21-diol-3,20-dione  (cytosol)
   KEGG R03850; MetaNetX MNXR108475

Subsystem: bile acid biosynthesis, neutral pathway